Pathway: Cationic antimicrobial peptide (CAMP) resistance - Pseudonocardia petroleophila
KEGG pathway ppel01503
Organism: Pseudonocardia petroleophila (Prokaryotes > Bacteria > Actinomycetota > Pseudonocardia)
Projected from a reference pathway through KEGG orthologs, so not all of it need apply to this organism.
Class: Human Diseases > Drug resistance: antimicrobial

Cationic antimicrobial peptides (CAMPs) play an important role in host defense against microbial infection and are key components of the innate immune response. These are found among all classes of life ranging from prokaryotes to humans. In addition to the natural peptides, thousands of synthetic variants have been produced. CAMPs weaken the integrity of the bacterial inner and outer membranes and subsequently kill bacterial cells. On the other hand, bacteria have developed a number of mechanisms against CAMPs. These resistance mechanisms include decreased affinity to CAMPs by substitution of anionic cell surface constituents with cationic molecules; biosynthesis and crosslinking of cell envelope components; external trapping mechanisms that bind or neutralize the CAMPs by direct secretion of proteins, or the release of CAMPs binding molecules from the host cell surface; membrane efflux pumps; and production of peptidases.

Genes
- H6H00_08720: N-acetylmuramoyl-L-alanine amidase [K01448; EC 3.5.1.28]
- H6H00_24220: N-acetylmuramoyl-L-alanine amidase [K01448; EC 3.5.1.28]
- H6H00_03500: trypsin-like peptidase domain-containing protein [K04771; EC 3.4.21.107]
- H6H00_08115: peptidylprolyl isomerase [K03767; EC 5.2.1.8]
- H6H00_24590: DUF2156 domain-containing protein [K14205; EC 2.3.2.3]
